# Cellular respiration > oxidative phosphorylation > NADH dehydrogenase complex > non-core modules > beta subcomplex > component NDUFB9

Organism: Triticum aestivum
Source: MapMan bin assignment (PLAZA 5.0)

Genes assigned to this bin (3):
- LOC123166843 (NADH dehydrogenase [ubiquinone] 1 beta subcomplex subunit 9)
- LOC123148265 (NADH dehydrogenase [ubiquinone] 1 beta subcomplex subunit 9)
- LOC123158096 (NADH dehydrogenase [ubiquinone] 1 beta subcomplex subunit 9)

Identifier: 2.4.1.4.2.7
Parent bin: Cellular respiration > oxidative phosphorylation > NADH dehydrogenase complex > non-core modules > beta subcomplex
